Betaine biosynthesis via choline pathway in Verticillium longisporum

Class: Amine and polyamine biosynthesis. Proteins placed by automatic annotation (unreviewed entries).

Sub-pathway: betaine aldehyde from choline (monooxygenase route)
Step 1 of 1: choline monooxygenase (EC 1.14.15.7). Genes: BN1708_003803 (A0A0G4LPX6), BN1708_013974 (A0A0G4LR60)
  choline + 2 reduced [2Fe-2S]-[ferredoxin] + O2 + 2 H(+) = betaine aldehyde hydrate + 2 oxidized [2Fe-2S]-[ferredoxin] + H2O [RHEA:17769]
